Glycosylphosphatidylinositol-anchor biosynthesis in Hemiprocne comata

Class: Glycolipid biosynthesis. Proteins placed by automatic annotation (unreviewed entries).

Member: phosphatidylinositol N-acetylglucosaminyltransferase (EC 2.4.1.198). Genes: Piga (HEMCOM_R01832, A0A7K9D541)
  a 1,2-diacyl-sn-glycero-3-phospho-(1D-myo-inositol) + UDP-N-acetyl-alpha-D-glucosamine = a 6-(N-acetyl-alpha-D-glucosaminyl)-1-(1,2-diacyl-sn-glycero-3-phospho)-1D-myo-inositol + UDP + H(+) [RHEA:14789]
Other members. Genes: Pigk (HEMCOM_R00443, A0A7K9CW34), Pigm (HEMCOM_R09388, A0A7K9D3P3), Pigv (HEMCOM_R02543, A0A7K9D4I9), Pigo (HEMCOM_R03938, A0A7K9D725), Pigx (HEMCOM_R08704, A0A7K9DEI9), Pigf (HEMCOM_R07167, A0A7K9DER8), Pigl (HEMCOM_R13362, A0A7K9DFN4), Pigw (HEMCOM_R07830, A0A7K9DGL6), Pigc (HEMCOM_R10500, A0A7K9DIF4), Pign (HEMCOM_R08388, A0A7K9DK46), Pigh (HEMCOM_R07525, A0A7K9DLT2), Pigp (HEMCOM_R12168, A0A7K9DPF1), Pigs (HEMCOM_R04770, A0A7K9DQP1)
